Organism: Ostreococcus lucimarinus
Source: OlucimarinusCyc enzyme list, placed on PMN pathways by enzyme name (computationally predicted pathway/genome database)

Reaction steps:
1. S-adenosyl-L-methionine + catechol => guaiacol + S-adenosyl-L-homocysteine + H+ (EC 2.1.1.6)
   enzyme: Catechol O-methyltransferase, encoded by GWEUK.9.486.1

Genes (1): GWEUK.9.486.1

This is the pathway guaiacol biosynthesis

Identifier: PWY18C3-23
Pathway class: Volatile Benzenoid Biosynthesis
Linked pathways: guaiacol -> phenylpropanoid volatiles glycoconjugation (tomato)
Expected taxonomic range: Eukaryota; Bacteria
Expected taxonomic range: Eukaryota; Bacteria
References: PMID 17717024, 19241574, 20456053, 22633806, 12644227, 19346240, 12952431, 20092321, 5012655, 7518088, 22103597, 24408651, 10482677, 3566281

Summary (from the reference record of this pathway):
Breeding programs for economical important crops have been mainly directed towards improving yield, shelf life, color and resistance against stress factors of biotic and abiotic nature [PMID 17717024].However, perfecting flavor has been proved to be much more difficult because of the large number of different compounds involved. For instance, the flavor of tomato is comprised of sugars, acids and more than 30 volatiles [PMID 19241574, 20456053, 22633806]. The volatile organic compound (VOC) guaiacol is one of the distinct aroma forming compounds which gives off an smoky bouquet [PMID 12644227] which has been labeled as a undesirable property for many fruits [PMID 19346240] (see also phenylpropanoid volatiles glycoconjugation (tomato) and for a summery superpathway of methylsalicylate metabolism). Nevertheless, guaiacol is contained in a number of processed food, for instance wine, coffee, tea and cocoa [PMID 10554288, 12952431, 20092321]. The methylation of catechol giving rise to guaiacol is catalyzed by a new class of O-methyltransferases characterized by its specificity for ortho-diphenolic substrates and inducibility by pathogens or elicitors [PMID 7518088]. It has been demonstrated in tomato species such as Solanum lycopersicum and Solanum pennellii that the catechol O-methyltransferase encoded by CTOMT1 exhibited a very high affinity towards catechol which was confirmed in both in vitro and in vivo experiments. Transgenic tomato plants which either overexpressed CTOMT1 or had the gene eliminated in knock-out plants showed a corresponding enhanced or significantly reduced production of guaiacol [PMID 22103597]. Tobacco (Nicotiana tabacum) contains three such ortho-diphenolic O-methyltransferases, i.e. OMT I, II, and III which have been shown to exhibit different substrate specificities. OMT I was shown to be involved in the lignin biosynthetic pathway whereas OMT II and III were pathogen-inducible [PMID 24408651] and shown to methylate catechol to form guaiacol [PMID 7518088]. OMT II and III are isoforms which appear to be encoded by the same gene but modified post-translationally which explains small molecular weight differences and digestibility by proteases [PMID 7518088]. The OMT gene encoding the catechol O-methyltransferase was identified through immuno-detection screening an expression library obtained from tobacco mosaic virus (TMV) infected Nicotiana tabacum leaves [PMID 7518088] with an purified antibody raised against OMT III [PMID 3566281]. A genomic DNA analysis of wild type tobacco species supports the notion that the catechol O-methyltransferase (OMT) from Nicotiana tabacum has been derived from predecessor genes in Nicotiana sylvestris and Nicotiana tomentosifromis [PMID 7518088]. Interestingly, the catechol O-methyltransferase encoded by OMT in Nicotiana tabacum also displayed a pronounced activity towards trans-caffeoyl-CoA forming feruloyl-CoA [PMID 10482677]. It has been reported previously that hydroxylated cinnamate derivatives are increasingly deposited into the cell wall as a barrier in response to pathogen attacks. These results would be in line with the reported enhanced expression of the gene following pathogenic infection or elicitor treatment [PMID 5012655, 24408651].
